pAo_NRRL_3483 (panAsp-GEM): Taurine and hypotaurine metabolism
Organism: Aspergillus oryzae
3 reactions and 8 genes.

reaction | equation | compartment | EC | gene rule | PMID
r984: Spontaneous conversion | 3-sulfino-L-alanine -> L-cysteate | cytoplasm | - | - | -
r985: Glutamate decarboxylase | L-cysteate -> CO2 + taurine | cytoplasm | 4.1.1.15 | cluster_1591 or cluster_1815 or cluster_3238 or cluster_6498 | -
r989: Alpha-ketoglutarate-dependent taurine dioxygenase | 2-oxoglutarate + oxygen + taurine -> aminoacetaldehyde + CO2 + H2S + succinate | cytoplasm | 1.14.11.17 | cluster_10804 or cluster_11235 or cluster_1231 or cluster_3571 | -

Genes: cluster_1591, cluster_1815, cluster_3238, cluster_6498, cluster_10804, cluster_11235, cluster_1231, cluster_3571